DNA damage response > homologous recombination repair (HR) > DNA resection MRE11-RAD50-NBS1 (MRN) complex > component MRE11
Chlamydomonas reinhardtii, MapMan bin assignment (PLAZA 5.0)

Identifier: 14.3.3.1
Parent bin: DNA damage response > homologous recombination repair (HR) > DNA resection MRE11-RAD50-NBS1 (MRN) complex

Genes assigned to this bin (1):
- CHLRE_12g556911v5 (uncharacterized protein)
